Gluconeogenesis in Lysinibacillus sphaericus

Class: Carbohydrate biosynthesis. Proteins placed by automatic annotation (unreviewed entries).

Member: triose-phosphate isomerase (EC 5.3.1.1). Genes: tpiA (FC756_11970, A0A4U2Z2L6)
  D-glyceraldehyde 3-phosphate = dihydroxyacetone phosphate [RHEA:18585]
Member: phosphoenolpyruvate carboxykinase (ATP) (EC 4.1.1.49). Genes: pckA (FC756_13875, A0A4U2Z0P3)
  oxaloacetate + ATP = phosphoenolpyruvate + ADP + CO2 [RHEA:18617]
Member: L-serine ammonia-lyase (EC 4.3.1.17). Genes: sdaAB (FC756_25035, A0A4U2XZ21)
  L-serine = pyruvate + NH4(+) [RHEA:19169]
